A KEGG organism pathway
Organism: Terriglobus albidus (Prokaryotes > Bacteria > Acidobacteriota > Terriglobus)
Projected from a reference pathway through KEGG orthologs, so not all of it need apply to this organism.

[Reaction sequence 1 (genes listed for only part of it)]
(1) Glycine => L-Serine. 5,10-Methylenetetrahydrofolate + Glycine + H2O <=> Tetrahydrofolate + L-Serine (R00945, EC 2.1.2.1). Catalysed by glycine hydroxymethyltransferase: FTW19_02695.
(2) L-Serine => Hydroxypyruvate. Reaction R00588. No gene is listed for this step.
(3) Hydroxypyruvate => D-Glycerate. Reaction R01388. No gene is listed for this step.
(4) D-Glycerate => 2-Phospho-D-glycerate. D-Glycerate + ATP <=> 2-Phospho-D-glycerate + ADP (R08572, EC 2.7.1.165). Catalysed by glycerate 2-kinase: FTW19_20740.
(5) 2-Phospho-D-glycerate <=> Phosphoenolpyruvate. 2-Phospho-D-glycerate <=> Phosphoenolpyruvate + H2O (R00658, EC 4.2.1.11). Catalysed by enolase 1/2/3: eno (FTW19_11330).
(6) Phosphoenolpyruvate => Oxaloacetate. Orthophosphate + Oxaloacetate <=> H2O + Phosphoenolpyruvate + CO2 (R00345, EC 4.1.1.31). Catalysed by phosphoenolpyruvate carboxylase: FTW19_25140.
(7) Oxaloacetate => (S)-Malate. (S)-Malate + NAD+ <=> Oxaloacetate + NADH + H+ (R00342, EC 1.1.1.37). Catalysed by malate dehydrogenase: mdh (FTW19_18360).
(8) (S)-Malate => L-Malyl-CoA. Reaction R01256. No gene is listed for this step.
(9) L-Malyl-CoA => Glyoxylate. Reaction R00473. No gene is listed for this step.
(10) Glyoxylate => Glycine. Reaction R00588. No gene is listed for this step.

[Reaction sequence 2 (genes listed for only part of it)]
(1) D-Ribulose 5-phosphate + Formaldehyde <=> D-arabino-Hex-3-ulose 6-phosphate (R05338, EC 4.1.2.43). Catalysed by 3-hexulose-6-phosphate synthase / 6-phospho-3-hexuloisomerase: FTW19_05085.
(2) D-arabino-Hex-3-ulose 6-phosphate <=> D-Fructose 6-phosphate (R05339, EC 5.3.1.27). Catalysed by 3-hexulose-6-phosphate synthase / 6-phospho-3-hexuloisomerase: FTW19_05085.
(3) D-Fructose 6-phosphate => D-Fructose 1,6-bisphosphate. ATP + D-Fructose 6-phosphate <=> ADP + D-Fructose 1,6-bisphosphate (R00756, EC 2.7.1.11). Catalysed by ATP-dependent phosphofructokinase / diphosphate-dependent phosphofructokinase: FTW19_03850.
(4) D-Fructose 1,6-bisphosphate <=> D-Glyceraldehyde 3-phosphate. Reaction R01068. No gene is listed for this step.

[Further reactions]
Acetate <=> Acetyl phosphate. ATP + Acetate <=> ADP + Acetyl phosphate (R00315, EC 2.7.2.1). Catalysed by acetate kinase: FTW19_02755.
Acetate <=> Acetyl-CoA. ATP + Acetate + CoA <=> AMP + Diphosphate + Acetyl-CoA (R00235, EC 6.2.1.1). Catalysed by acetyl-CoA synthetase: acs (FTW19_08530).
(2R)-3-Sulfolactate => 3-Sulfopyruvate. (2R)-3-Sulfolactate + NAD+ <=> 3-Sulfopyruvate + NADH + H+ (R07136, EC 1.1.1.37). Catalysed by malate dehydrogenase: mdh.
D-Fructose 1,6-bisphosphate => D-Fructose 6-phosphate. D-Fructose 1,6-bisphosphate + H2O <=> D-Fructose 6-phosphate + Orthophosphate (R00762, EC 3.1.3.11). Catalysed by fructose-1,6-bisphosphatase I: FTW19_24340.
3-Phospho-D-glycerate => 3-Phosphonooxypyruvate. 3-Phospho-D-glycerate + NAD+ <=> 3-Phosphonooxypyruvate + NADH + H+ (R01513, EC 1.1.1.95). Catalysed by D-3-phosphoglycerate dehydrogenase / 2-oxoglutarate reductase: FTW19_04915, FTW19_09590.
L-Serine => 5,10-Methylenetetrahydromethanopterin. L-Serine + 5,6,7,8-Tetrahydromethanopterin <=> 5,10-Methylenetetrahydromethanopterin + Glycine + H2O (R09099, EC 2.1.2.1). Catalysed by glycine hydroxymethyltransferase: FTW19_02695.
2-Phospho-D-glycerate <=> 3-Phospho-D-glycerate (R01518, EC 5.4.2.12). Catalysed by 2,3-bisphosphoglycerate-independent phosphoglycerate mutase: FTW19_11335.
Formate => CO2. Formate + NAD+ <=> H+ + CO2 + NADH (R00519, EC 1.17.1.9). Catalysed by formate dehydrogenase major subunit: FTW19_03815.
Methylamine => Formaldehyde. Methylamine + H2O + 2 Amicyanin <=> Formaldehyde + Ammonia + 2 Reduced amicyanin + 2 H+ (R00606, EC 1.4.9.1). Catalysed by quinohemoprotein amine dehydrogenase: peaA (FTW19_10610).

This pathway is Methane metabolism - Terriglobus albidus.
KEGG pathway talb00680
Class: Metabolism > Energy metabolism
